Organism: Aspergillus glaucus CBS 516.65. Proteins placed by automatic annotation (unreviewed entries).

Sub-pathway: FMN from riboflavin (ATP route)
Step 1 of 1: riboflavin kinase (EC 2.7.1.26). Genes: ASPGLDRAFT_55350 (A0A1L9VW42)
  riboflavin + ATP = FMN + ADP + H(+) [RHEA:14357]

Pathway: FMN biosynthesis (cofactor biosynthesis) in Aspergillus glaucus CBS 516.65.
